Menaquinone biosynthesis in Halomonas heilongjiangensis

Class: Quinol/quinone metabolism. Proteins placed by automatic annotation (unreviewed entries).

Sub-pathway: menaquinol from 1,4-dihydroxy-2-naphthoate
Step 1 of 2: 1,4-dihydroxy-2-naphthoate polyprenyltransferase (EC 2.5.1.74). Genes: menA (C1H66_00675, A0A2N7TVG7)
  an all-trans-polyprenyl diphosphate + 1,4-dihydroxy-2-naphthoate + H(+) = a 2-demethylmenaquinol + CO2 + diphosphate [RHEA:26478]
Step 2 of 2: demethylmenaquinone methyltransferase (EC 2.1.1.163); 2-methoxy-6-polyprenyl-1,4-benzoquinol methylase (EC 2.1.1.201). Genes: ubiE (C1H66_06090, A0A2N7TQR5)
  a 2-demethylmenaquinol + S-adenosyl-L-methionine = a menaquinol + S-adenosyl-L-homocysteine + H(+) [RHEA:42640]
  a 2-methoxy-6-(all-trans-polyprenyl)benzene-1,4-diol + S-adenosyl-L-methionine = a 5-methoxy-2-methyl-3-(all-trans-polyprenyl)benzene-1,4-diol + S-adenosyl-L-homocysteine + H(+) [RHEA:28286]

Not placed at a step:
Other members. Genes: C1H66_00560 (A0A2N7TVM4)
